Organism: Trichinella papuae. Proteins placed by automatic annotation (unreviewed entries).

Other members. Genes: T10_12421 (A0A0V1N3L4)

Pathway: protein neddylation (protein modification) in Trichinella papuae.
